UMP biosynthesis via de novo pathway in Leptospira meyeri

Class: Pyrimidine metabolism. Proteins placed by automatic annotation (unreviewed entries).

Sub-pathway: (S)-dihydroorotate from bicarbonate
Step 1 of 3: carbamoyl-phosphate synthase (glutamine-hydrolyzing) (EC 6.3.5.5); glutaminase (EC 3.5.1.2). Genes: carA (CLV96_1426, A0A4V3HIM2)
  hydrogencarbonate + L-glutamine + 2 ATP + H2O = carbamoyl phosphate + L-glutamate + 2 ADP + phosphate + 2 H(+) [RHEA:18633]
  L-glutamine + H2O = L-glutamate + NH4(+) [RHEA:15889]
Step 1 of 3: carbamoyl-phosphate synthase (glutamine-hydrolyzing) (EC 6.3.5.5); carbamoyl-phosphate synthase (ammonia) (EC 6.3.4.16). Genes: carB (CLV96_0955, A0A4R8MYE9)
  hydrogencarbonate + L-glutamine + 2 ATP + H2O = carbamoyl phosphate + L-glutamate + 2 ADP + phosphate + 2 H(+) [RHEA:18633]
  hydrogencarbonate + NH4(+) + 2 ATP = carbamoyl phosphate + 2 ADP + phosphate + 2 H(+) [RHEA:18029]
Step 2 of 3: aspartate carbamoyltransferase (EC 2.1.3.2). Genes: pyrB (CLV96_1212, A0A4R8MSL0)
  carbamoyl phosphate + L-aspartate = N-carbamoyl-L-aspartate + phosphate + H(+) [RHEA:20013]

Sub-pathway: orotate from (S)-dihydroorotate (quinone route)
Step 1 of 1: dihydroorotate dehydrogenase (quinone) (EC 1.3.5.2). Genes: pyrD (CLV96_2157, A0A4R8N1G5)
  (S)-dihydroorotate + a quinone = orotate + a quinol [RHEA:30187]

Sub-pathway: UMP from orotate
Step 1 of 2: orotate phosphoribosyltransferase (EC 2.4.2.10). Genes: pyrE (CLV96_3447, A0A4R8MKT6)
  orotidine 5'-phosphate + diphosphate = orotate + 5-phospho-alpha-D-ribose 1-diphosphate [RHEA:10380]
Step 2 of 2: orotidine-5'-phosphate decarboxylase (EC 4.1.1.23). Genes: CLV96_3107 (A0A4R8MQG6)
  orotidine 5'-phosphate + H(+) = UMP + CO2 [RHEA:11596]
